very long chain fatty acid biosynthesis I

Organism: Phyllostachys edulis
Source: MosobambooCyc enzyme list, placed on PMN pathways by enzyme name (computationally predicted pathway/genome database)

Reaction steps:
1. a very-long-chain 2,3,4-saturated fatty acyl CoA + malonyl-CoA => a very-long-chain 3-oxoacyl-CoA + CO2 + coenzyme A (EC 2.3.1.199; RXN-7697)
   enzyme: very-long-chain 3-ketoacyl-CoA synthase, encoded by PH02Gene46600, PH02Gene48301, PH02Gene05497, PH02Gene08522, PH02Gene08523, PH02Gene11749, PH02Gene14071, PH02Gene14140, PH02Gene17292, PH02Gene25383, PH02Gene30409, PH02Gene38419, PH02Gene34251, PH02Gene12112, PH02Gene40857, PH02Gene43883, PH02Gene45095, PH02Gene45096, PH02Gene24324, PH02Gene45654, PH02Gene45859, PH02Gene46903, PH02Gene04189, PH02Gene04224, PH02Gene41917, PH02Gene49935, PH02Gene50287, PH02Gene04838, PH02Gene05867, PH02Gene07184, PH02Gene08111, PH02Gene10988, PH02Gene10989, PH02Gene48595, PH02Gene30023, PH02Gene23083, PH02Gene23085, PH02Gene27607, PH02Gene27712, PH02Gene28922, PH02Gene40996, PH02Gene21017, PH02Gene24901, PH02Gene24913, PH02Gene17883, PH02Gene20318, PH02Gene45964, PH02Gene09171, PH02Gene06927, PH02Gene49970, PH02Gene25671, PH02Gene11819, PH02Gene26380, PH02Gene36499, PH02Gene36765, PH02Gene40895, PH02Gene27352, PH02Gene43832, PH02Gene41277, PH02Gene11241, PH02Gene26807, PH02Gene38932, PH02Gene21384, PH02Gene01752, PH02Gene19184, PH02Gene30422, PH02Gene44899, PH02Gene34829, PH02Gene33189, PH02Gene27456, PH02Gene46611, PH02Gene40228, PH02Gene05276, PH02Gene05290, PH02Gene05291, PH02Gene05292, PH02Gene05294, PH02Gene08803, PH02Gene43454, PH02Gene00646, PH02Gene01995, PH02Gene45959, PH02Gene32749, PH02Gene25244, PH02Gene21033, PH02Gene39447, PH02Gene36779, PH02Gene03898, PH02Gene38532, PH02Gene49709, PH02Gene01331, PH02Gene50930, PH02Gene50954, PH02Gene25435, PH02Gene19062, PH02Gene36277, PH02Gene43835
2. a very-long-chain 3-oxoacyl-CoA + NADPH + H+ => a very-long-chain (3R)-3-hydroxyacyl-CoA + NADP+ (EC 1.1.1.330; RXN-7698)
   enzyme: very-long-chain 3-oxoacyl-CoA reductase, encoded by PH02Gene14460, PH02Gene13386, PH02Gene04523, PH02Gene10488, PH02Gene10490, PH02Gene27531, PH02Gene46569, PH02Gene13998, PH02Gene18354, PH02Gene39019, PH02Gene00941, PH02Gene46139, PH02Gene48271, PH02Gene50289, PH02Gene48174, PH02Gene16253, PH02Gene16254, PH02Gene02973, PH02Gene28594, PH02Gene11319, PH02Gene26511, PH02Gene31154, PH02Gene31156, PH02Gene08803, PH02Gene03249, PH02Gene28019, PH02Gene28020, PH02Gene46797, PH02Gene45902, PH02Gene48779, PH02Gene42272
3. a very-long-chain (3R)-3-hydroxyacyl-CoA => a very-long-chain (2E)-2-enoyl-CoA + H2O (EC 4.2.1.134; RXN-11750)
   enzyme: very-long-chain 3-hydroxyacyl-CoA dehydratase, encoded by PH02Gene34451, PH02Gene47315, PH02Gene42659, PH02Gene08803, PH02Gene28456, PH02Gene03147, PH02Gene28771, PH02Gene28772
4. a very-long-chain (2E)-2-enoyl-CoA + NADPH + H+ => a very-long-chain 2,3,4-saturated fatty acyl CoA + NADP+ (EC 1.3.1.93; RXN-7711)
   enzyme: very-long-chain enoyl-CoA reductase, encoded by PH02Gene04067, PH02Gene08803, PH02Gene28769

Genes (136): PH02Gene46600, PH02Gene48301, PH02Gene05497, PH02Gene08522, PH02Gene08523, PH02Gene11749, PH02Gene14071, PH02Gene14140, PH02Gene17292, PH02Gene25383, PH02Gene30409, PH02Gene38419, PH02Gene34251, PH02Gene12112, PH02Gene40857, PH02Gene43883, PH02Gene45095, PH02Gene45096, PH02Gene24324, PH02Gene45654, PH02Gene45859, PH02Gene46903, PH02Gene04189, PH02Gene04224, PH02Gene41917, PH02Gene49935, PH02Gene50287, PH02Gene04838, PH02Gene05867, PH02Gene07184, PH02Gene08111, PH02Gene10988, PH02Gene10989, PH02Gene48595, PH02Gene30023, PH02Gene23083, PH02Gene23085, PH02Gene27607, PH02Gene27712, PH02Gene28922, PH02Gene40996, PH02Gene21017, PH02Gene24901, PH02Gene24913, PH02Gene17883, PH02Gene20318, PH02Gene45964, PH02Gene09171, PH02Gene06927, PH02Gene49970, PH02Gene25671, PH02Gene11819, PH02Gene26380, PH02Gene36499, PH02Gene36765, PH02Gene40895, PH02Gene27352, PH02Gene43832, PH02Gene41277, PH02Gene11241, PH02Gene26807, PH02Gene38932, PH02Gene21384, PH02Gene01752, PH02Gene19184, PH02Gene30422, PH02Gene44899, PH02Gene34829, PH02Gene33189, PH02Gene27456, PH02Gene46611, PH02Gene40228, PH02Gene05276, PH02Gene05290, PH02Gene05291, PH02Gene05292, PH02Gene05294, PH02Gene08803, PH02Gene43454, PH02Gene00646, PH02Gene01995, PH02Gene45959, PH02Gene32749, PH02Gene25244, PH02Gene21033, PH02Gene39447, PH02Gene36779, PH02Gene03898, PH02Gene38532, PH02Gene49709, PH02Gene01331, PH02Gene50930, PH02Gene50954, PH02Gene25435, PH02Gene19062, PH02Gene36277, PH02Gene43835, PH02Gene14460, PH02Gene13386, PH02Gene04523, PH02Gene10488, PH02Gene10490, PH02Gene27531, PH02Gene46569, PH02Gene13998, PH02Gene18354, PH02Gene39019, PH02Gene00941, PH02Gene46139, PH02Gene48271, PH02Gene50289, PH02Gene48174, PH02Gene16253, PH02Gene16254, PH02Gene02973, PH02Gene28594, PH02Gene11319, PH02Gene26511, PH02Gene31154, PH02Gene31156, PH02Gene03249, PH02Gene28019, PH02Gene28020, PH02Gene46797, PH02Gene45902, PH02Gene48779, PH02Gene42272, PH02Gene34451, PH02Gene47315, PH02Gene42659, PH02Gene28456, PH02Gene03147, PH02Gene28771, PH02Gene28772, PH02Gene04067, PH02Gene28769

Identifier: PWY-5080
Synonyms: VLCFAs biosynthesis I; VLCFAs biosynthesis
Pathway class: Fatty Acid Biosynthesis
Evidence in the reference record: computational

Summary (from the reference record of this pathway):
A significant amount of the fatty acids synthesized in animals by the cytosolic enzyme complex fatty acid synthase (FAS) or taken up by the diet are further elongated into very long chain fatty acids (VLCFAs), which are at least 22 carbons in length. VLCFAs are also important in plants, where they are the main constituents of hydrophobic polymers (such as cuticular waxes, seed oils and membrane sphigolipids) that prevent dessication at the leaf surface and provide stability to pollen grains [PMID 15277688]. VLCFAs are synthesized in the endoplasmic reticulum by sequential addition of C2 moieties from malonyl-CoA to preformed C18 acyl groups derived from the de novo fatty acid biosynthesis pathway. Each elongation cycle is composed of 4 reactions, similar to that of de novo fatty acid biosynthesis, condensation of a long-chain acyl-CoA and malonyl-CoA to form a 3-oxoacyl-CoA, reduction to a 3-hydroxyacyl-CoA, dehydration to a trans-2,3-dehydroacyl-CoA, and a final reduction to yield a chain-elongated fatty acyl-CoA [PMID 16564093]. Unlike in de novo fatty acid biosynthesis, malonyl-CoA rather than a malonyl-[acp] is used in the condensing reaction. The elongation cycle is catalyzed by a membrane-bound enzyme complex, the elongase [PMID 10907783], which is composed of four enzymes, 3-ketoacyl-CoA synthase or condensing enzyme [PMID 11341960], 3-ketoacyl-CoA reductase, 3-hydroxyacyl-CoA dehydratase and enoyl-CoA reductase [PMID 15829606]. Substrate and tissue specificity of VLCFAs elongation is determined by the condensing enzyme, which catalyzes the rate-limiting reaction. Both saturated and unsaturated fatty acids are elongated via this pathway. Both NADPH and NADH were shown used as the effective reducing power in the two reduction steps, however in many reported cases NADPH is the 'preferred' reductant (reviewed in [PMID 8190743] and [PMID 16564093]).
